Organism: Bradyrhizobium lablabi. Proteins placed by automatic annotation (unreviewed entries).

Sub-pathway: dimethylallyl diphosphate from (2E)-4-hydroxy-3-methylbutenyl diphosphate
Step 1 of 1: 4-hydroxy-3-methylbut-2-enyl diphosphate reductase (EC 1.17.7.4). Genes: ispH (SAMN05444159_1225, A0A1M6LAZ5)
  isopentenyl diphosphate + 2 oxidized [2Fe-2S]-[ferredoxin] + H2O = (2E)-4-hydroxy-3-methylbut-2-enyl diphosphate + 2 reduced [2Fe-2S]-[ferredoxin] + 2 H(+) [RHEA:24488]
  dimethylallyl diphosphate + 2 oxidized [2Fe-2S]-[ferredoxin] + H2O = (2E)-4-hydroxy-3-methylbut-2-enyl diphosphate + 2 reduced [2Fe-2S]-[ferredoxin] + 2 H(+) [RHEA:24825]
Step 1 of 1: 4-hydroxy-3-methylbut-2-enyl diphosphate reductase (EC 1.17.7.4). Genes: ispH (CQ14_04125, A0A0R3M662), ispH (CQ14_14020, A0A0R3MA88), ispH (SAMN05444159_4836, A0A1M6XDG5)
  dimethylallyl diphosphate + 2 oxidized [2Fe-2S]-[ferredoxin] + H2O = (2E)-4-hydroxy-3-methylbut-2-enyl diphosphate + 2 reduced [2Fe-2S]-[ferredoxin] + 2 H(+) [RHEA:24825]
  isopentenyl diphosphate + 2 oxidized [2Fe-2S]-[ferredoxin] + H2O = (2E)-4-hydroxy-3-methylbut-2-enyl diphosphate + 2 reduced [2Fe-2S]-[ferredoxin] + 2 H(+) [RHEA:24488]

Pathway: dimethylallyl diphosphate biosynthesis (isoprenoid biosynthesis) in Bradyrhizobium lablabi.
